Purine nucleoside salvage in Porphyromonas gingivalis W83

Class: Purine metabolism. Proteins placed by automatic annotation (unreviewed entries).

Other members. Genes: PG_0558 (Q7MWP2)
